16S rRNA modification in Pleionea HL-JVS1

Genome GCF_031198435.1 (Gammaproteobacteria); 12 of 16 orthologous groups present.

- RsmA, 16S rRNA A1518 and A1519 N6-dimethyltransferase RsmA/KsgA/DIM1 (COG0030; EC 2.1.1.182): Q9312_RS10835 (WP_309200862.1, 264 aa)
- RsmB, 16S rRNA C967 or C1407 C5-methylase, RsmB/RsmF family (COG0144; EC 2.1.1.176): Q9312_RS10110 (WP_309200719.1, 474 aa), Q9312_RS12320 (WP_309201155.1, 431 aa)
- RsmC, 16S rRNA G1207 or 23S rRNA G1835 methylase RsmC/RlmG (COG2813; EC 2.1.1.172;EC 2.1.1.174): Q9312_RS16750 (WP_309202002.1, 198 aa), Q9312_RS17115 (WP_309202075.1, 389 aa)
- RsmD, 16S rRNA G966 N2-methylase RsmD (COG0742; EC 2.1.1.171): Q9312_RS12210 (WP_309201133.1, 206 aa)
- RsmE, 16S rRNA U1498 N3-methylase RsmE (COG1385; EC 2.1.1.193): Q9312_RS13505 (WP_309201388.1, 244 aa)
- RsmG, 16S rRNA G527 N7-methylase RsmG (COG0357; EC 2.1.1.170): Q9312_RS12440 (WP_309201178.1, 207 aa)
- RmsH, 16S rRNA C1402 N4-methylase RsmH (COG0275; EC 2.1.1.199): Q9312_RS07140 (WP_309203902.1, 310 aa)
- RsmI, 16S rRNA C1402 (ribose-2'-O) methylase RsmI (COG0313; EC 2.1.1.198): Q9312_RS07155 (WP_309203904.1, 280 aa)
- RimM, 16S rRNA maturation factor RimM (COG0806): Q9312_RS06785 (WP_309203830.1, 175 aa)
- RsuA, 16S rRNA U516 or 23S rRNA U2605 pseudouridylate synthase RsuA (COG1187; EC 5.4.99.19): Q9312_RS04115 (WP_309203301.1, 216 aa), Q9312_RS14380 (WP_309201550.1, 237 aa), Q9312_RS18520 (WP_309202343.1, 281 aa)
- YbeY, 16S rRNA maturation RNase YbeY (COG0319): Q9312_RS15100 (WP_309201691.1, 155 aa)
- RlmE, 16S rRNA U1369 methylase RlmE/FtsJ (COG0293): Q9312_RS14810 (WP_309201635.1, 206 aa)
Not found in this genome: IMP4 (COG2136), Nop10 (COG2260), Tsr3 (COG2042), GAR1 (COG3277)
